L-leucine biosynthesis in Gordonia mangrovi

Class: Amino-acid biosynthesis. Proteins placed by automatic annotation (unreviewed entries).

Sub-pathway: L-leucine from 3-methyl-2-oxobutanoate
Step 1 of 4: 2-isopropylmalate synthase (EC 2.3.3.13). Genes: leuA (GIY30_20825, A0A6L7GV00)
  3-methyl-2-oxobutanoate + acetyl-CoA + H2O = (2S)-2-isopropylmalate + CoA + H(+) [RHEA:21524]
Step 2 of 4: 3-isopropylmalate dehydratase (EC 4.2.1.33). Genes: leuD (GIY30_06150, A0A6L7GM31), leuC (GIY30_06145, A0A6L7GQJ5), leuD (GIY30_21160, A0A6L7GVD4), leuC (GIY30_21165, A0A6L7GXN5)
  (2R,3S)-3-isopropylmalate = (2S)-2-isopropylmalate [RHEA:32287]
Step 3 of 4: 3-isopropylmalate dehydrogenase (EC 1.1.1.85). Genes: leuB (GIY30_06090, A0A6L7GM21)
  (2R,3S)-3-isopropylmalate + NAD(+) = 4-methyl-2-oxopentanoate + CO2 + NADH [RHEA:32271]
Step 4 of 4: branched-chain-amino-acid transaminase (EC 2.6.1.42). Genes: GIY30_06835 (A0A6L7GNW2)
  L-isoleucine + 2-oxoglutarate = (S)-3-methyl-2-oxopentanoate + L-glutamate [RHEA:24801]
  L-leucine + 2-oxoglutarate = 4-methyl-2-oxopentanoate + L-glutamate [RHEA:18321]
  L-valine + 2-oxoglutarate = 3-methyl-2-oxobutanoate + L-glutamate [RHEA:24813]
